Organism: Eoetvoesiella caeni. Proteins placed by automatic annotation (unreviewed entries).

Sub-pathway: iminoaspartate from L-aspartate (dehydrogenase route)
Step 1 of 1: aspartate dehydrogenase (EC 1.4.1.21). Genes: nadX (DFR37_101148, A0A366HJD5)
  L-aspartate + NADP(+) + H2O = oxaloacetate + NH4(+) + NADPH + H(+) [RHEA:11784]
  L-aspartate + NAD(+) + H2O = oxaloacetate + NH4(+) + NADH + H(+) [RHEA:11788]

Sub-pathway: nicotinate D-ribonucleotide from nicotinate
Step 1 of 1: nicotinate phosphoribosyltransferase (EC 6.3.4.21). Genes: pncB (DFR37_101611, A0A366HKK8)
  5-phospho-alpha-D-ribose 1-diphosphate + nicotinate + ATP + H2O = nicotinate beta-D-ribonucleotide + ADP + phosphate + diphosphate [RHEA:36163]

Sub-pathway: deamido-NAD(+) from nicotinate D-ribonucleotide
Step 1 of 1: nicotinate-nucleotide adenylyltransferase (EC 2.7.7.18). Genes: nadD (DFR37_12016, A0A366GZU3)
  nicotinate beta-D-ribonucleotide + ATP + H(+) = deamido-NAD(+) + diphosphate [RHEA:22860]

Sub-pathway: NAD(+) from deamido-NAD(+) (L-Gln route)
Step 1 of 1: NAD(+) synthase (glutamine-hydrolyzing) (EC 6.3.5.1). Genes: nadE (DFR37_101207, A0A366HLA5)
  deamido-NAD(+) + L-glutamine + ATP + H2O = L-glutamate + AMP + diphosphate + NAD(+) + H(+) [RHEA:24384]

Sub-pathway: quinolinate from L-kynurenine
Step 3 of 3: 3-hydroxyanthranilate 3,4-dioxygenase (EC 1.13.11.6). Genes: nbaC (DFR37_101516, A0A366HKI9)
  3-hydroxyanthranilate + O2 = (2Z,4Z)-2-amino-3-carboxymuconate 6-semialdehyde [RHEA:17953]

Pathway: NAD(+) biosynthesis (cofactor biosynthesis) in Eoetvoesiella caeni.
